7-cyano-7-deazaguanine biosynthesis in Streptomyces sedi

Class: Purine metabolism. Proteins placed by automatic annotation (unreviewed entries).

Member: 6-carboxytetrahydropterin synthase (EC 4.1.2.50). Genes: FH715_27375 (A0A5C4UM84)
  7,8-dihydroneopterin 3'-triphosphate + H2O = 6-carboxy-5,6,7,8-tetrahydropterin + triphosphate + acetaldehyde + 2 H(+) [RHEA:27966]
Member: 7-carboxy-7-deazaguanine synthase (EC 4.3.99.3). Genes: queE (FH715_27370, A0A5C4ULL5)
  6-carboxy-5,6,7,8-tetrahydropterin + H(+) = 7-carboxy-7-carbaguanine + NH4(+) [RHEA:27974]
